Solute transport > carrier-mediated transport > APC superfamily > metal cation transporter (NRAMP)
Solanum lycopersicum, MapMan bin assignment (MapMan store resource 539)

Identifier: 24.2.3.10
Parent bin: Solute transport > carrier-mediated transport > APC superfamily

Genes assigned to this bin (4):
- LOC101246519 (metal transporter Nramp1)
- NRAMP1 (root-specific metal transporter)
- Solyc04g078250
- Solyc02g092800
